D-glucarate degradation in Mycolicibacterium flavescens

Class: Carbohydrate acid metabolism. Proteins placed by automatic annotation (unreviewed entries).

Sub-pathway: 2,5-dioxopentanoate from D-glucarate
Step 2 of 2: 5-dehydro-4-deoxyglucarate dehydratase (EC 4.2.1.41). Genes: BHQ18_24590 (A0A1E3RB76)
  5-dehydro-4-deoxy-D-glucarate + H(+) = 2,5-dioxopentanoate + CO2 + H2O [RHEA:24608]
